# Ribosome - Draconibacterium halophilum
KEGG pathway drc03010
Organism: Draconibacterium halophilum (Prokaryotes > Bacteria > Bacteroidota > Draconibacterium)
Derived from the reference map by orthology, which does not show that the pathway is active here.
Only part of this genome's gene assignments is listed here.
Class: Genetic Information Processing > Translation

Genes
  rplK (G0Q07_17520): large subunit ribosomal protein L11 [K02867]
  rplN (G0Q07_06335): large subunit ribosomal protein L14 [K02874]
  rplO (G0Q07_06380): large subunit ribosomal protein L15 [K02876]
  rplP (G0Q07_06320): large subunit ribosomal protein L16 [K02878]
  rplQ (G0Q07_06420): large subunit ribosomal protein L17 [K02879]
  rplR (G0Q07_06365): large subunit ribosomal protein L18 [K02881]
  rplT (G0Q07_11530): large subunit ribosomal protein L20 [K02887]
  rplU (G0Q07_04650): large subunit ribosomal protein L21 [K02888]
  rplV (G0Q07_06310): large subunit ribosomal protein L22 [K02890]
  rplW (G0Q07_06295): large subunit ribosomal protein L23 [K02892]
  rplX (G0Q07_06340): large subunit ribosomal protein L24 [K02895]
  G0Q07_14975: 50S ribosomal protein L25/general stress protein Ctc [K02897]
  rpmA (G0Q07_04645): large subunit ribosomal protein L27 [K02899]
  rpmC (G0Q07_06325): large subunit ribosomal protein L29 [K02904]
  rplC (G0Q07_06285): large subunit ribosomal protein L3 [K02906]
  rpmD (G0Q07_06375): large subunit ribosomal protein L30 [K02907]
  rpmF (G0Q07_02650): large subunit ribosomal protein L32 [K02911]
  rpmG (G0Q07_10765): large subunit ribosomal protein L33 [K02913]
  rpmH (G0Q07_06020): large subunit ribosomal protein L34 [K02914]
  rpmI (G0Q07_11535): large subunit ribosomal protein L35 [K02916]
  rpmJ (G0Q07_06395): large subunit ribosomal protein L36 [K02919]
  rplD (G0Q07_06290): large subunit ribosomal protein L4 [K02926]
  rplE (G0Q07_06345): large subunit ribosomal protein L5 [K02931]
  rplL (G0Q07_17505): large subunit ribosomal protein L7/L12 [K02935]
  rpsA (G0Q07_08680): small subunit ribosomal protein S1 [K02945]
  rpsK (G0Q07_06405): small subunit ribosomal protein S11 [K02948]
  G0Q07_06265: 30S ribosomal protein S12 [K02950]
  rpsM (G0Q07_06400): small subunit ribosomal protein S13 [K02952]
  rpsN (G0Q07_06350): small subunit ribosomal protein S14 [K02954]
  rpsO (G0Q07_17855): small subunit ribosomal protein S15 [K02956]
  G0Q07_03590: 30S ribosomal protein S16 [K02959]
  rpsQ (G0Q07_06330): small subunit ribosomal protein S17 [K02961]
  rpsR (G0Q07_10435): small subunit ribosomal protein S18 [K02963]
  rpsS (G0Q07_06305): small subunit ribosomal protein S19 [K02965]
  rpsB (G0Q07_04335): small subunit ribosomal protein S2 [K02967]
  rpsC (G0Q07_06315): small subunit ribosomal protein S3 [K02982]
  rpsD (G0Q07_06410): small subunit ribosomal protein S4 [K02986]
  G0Q07_10440: 30S ribosomal protein S6 [K02990]
  rpsG (G0Q07_06270): small subunit ribosomal protein S7 [K02992]
  rpsH (G0Q07_06355): small subunit ribosomal protein S8 [K02994]
  rpsI (G0Q07_04330): small subunit ribosomal protein S9 [K02996]
